Protein biosynthesis > ribosome biogenesis > large ribosomal subunit (LSU) > LSU proteome > component RPL40
Brassica napus, MapMan bin assignment (PLAZA 5.0)

Identifier: 17.1.2.1.43
Parent bin: Protein biosynthesis > ribosome biogenesis > large ribosomal subunit (LSU) > LSU proteome

Genes assigned to this bin (8):
- A03p19950
- A05p09650
- A05p09660
- A09p45690
- C03p23390
- C04p12000
- C04p40390
- C08p27890
